Pathway: Folate transport and metabolism - Bacteroides fragilis YCH46
KEGG pathway bfr04981
Organism: Bacteroides fragilis YCH46 (Prokaryotes > Bacteria > Bacteroidota > Bacteroides)
The steps and any description are KEGG's general ones. This genome's genes are matched to them by orthology.
Class: Organismal Systems > Digestive system

Genes:
BF0962: putative 5-formyltetrahydrofolate cyclo-ligase [K01934; EC 6.3.3.2]
BF3735: dihydrofolate reductase [K00287; EC 1.5.1.3]
BF2204: serine hydroxymethyltransferase [K00600; EC 2.1.2.1]
BF3734: thymidylate synthase [K00560; EC 2.1.1.45]
BF3199: 5-methyltetrahydrofolate-homocysteine methyltransferase [K00548; EC 2.1.1.13]
